L-methionine biosynthesis via de novo pathway in Lysobacter defluvii IMMIB APB-9 = DSM 18482

Class: Amino-acid biosynthesis. Proteins placed by automatic annotation (unreviewed entries).

Sub-pathway: L-homoserine from L-aspartate
Step 2 of 3: aspartate-semialdehyde dehydrogenase (EC 1.2.1.11). Genes: asd (N791_02270, A0A0A0M9D7)
  L-aspartate 4-semialdehyde + phosphate + NADP(+) = 4-phospho-L-aspartate + NADPH + H(+) [RHEA:24284]

Sub-pathway: L-methionine from L-homocysteine (MetH route)
Step 1 of 1: methionine synthase (EC 2.1.1.13). Genes: N791_14115 (A0A0A0M6V0)
  (6S)-5-methyl-5,6,7,8-tetrahydrofolate + L-homocysteine = (6S)-5,6,7,8-tetrahydrofolate + L-methionine [RHEA:11172]

Not placed at a step:
Other members. Genes: N791_06630 (A0A0A0MC12)
